Vesicle trafficking > endomembrane trafficking > protein recycling > AP-5 cargo adaptor complex > AP5B large beta subunit
Arabidopsis thaliana, MapMan bin assignment (Mercator4 X4, Ensembl Plants 39)

Identifier: 22.6.5.4.2
Parent bin: Vesicle trafficking > endomembrane trafficking > protein recycling > AP-5 cargo adaptor complex

Genes assigned to this bin (1):
- AT3G19870 (AP-5 complex subunit beta-like protein)
